Pertussis - Vitreoscilla sp. C1
KEGG pathway vit05133
Organism: Vitreoscilla sp. C1 (Prokaryotes > Bacteria > Betaproteobacteria > Vitreoscilla)
Projected from a reference pathway through KEGG orthologs, so not all of it need apply to this organism.
Class: Human Diseases > Infectious disease: bacterial

Pertussis, also known as whooping cough, is an acute respiratory infectious disease caused by a bacteria called Bordetella Pertussis. The characteristic symptoms are paroxysmal cough, inspiratory wheezing and post-tussive vomiting. Following the inhalation of respiratory secretions from an infected individual, bacteria enter the upper respiratory tract and adhere to epithelial cells. Several adhesion factors have been implicated: the filamentous hemagglutinin (FHA), fimbriae, and pertactin (Prn). Pertussis toxin (Ptx) and adenylate cyclase toxin (ACT) have been identified so far as major protein toxins of B. pertussis. PTX is a hexameric AB5-type exotoxin. Catalytic A subunit catalyzes the ADP-ribosylation of the Gi subunits of the heterotrimeric G protein, then inhibits multiple downstream pathways. ACT is able to penetrate the cytoplasmic membrane of host cells and becomes activated through the cleavage and the binding of calmodulin (CaM). Activated ACT converts ATP to cyclic AMP and subverts cellular signaling pathways.

[Genes]
- ADP71_07970: type I secretion outer membrane protein TolC [K12340]
